Chromatin organisation > nucleosome remodeling > other chromatin remodeling activities > Rad54-like group
Physcomitrium patens, MapMan bin assignment (MapMan store resource 542)

Identifier: 12.4.8.1
Parent bin: Chromatin organisation > nucleosome remodeling > other chromatin remodeling activities
Child terms with annotated genes: Chromatin organisation > nucleosome remodeling > other chromatin remodeling activities > Rad54-like group > chromatin remodeling factor (RAD54) (3); Chromatin organisation > nucleosome remodeling > other chromatin remodeling activities > Rad54-like group > chromatin remodeling factor (ATRX) (1)

Chromatin organisation > nucleosome remodeling > other chromatin remodeling activities > Rad54-like group > chromatin remodeling factor (RAD54) (3):
pp3c8_17910v3.1, pp3c5_12730v3.1, pp3c16_6690v3.1

Chromatin organisation > nucleosome remodeling > other chromatin remodeling activities > Rad54-like group > chromatin remodeling factor (ATRX) (1):
pp3c14_22150v3.1
